# Vitamin B6 metabolism - Trichoderma asperellum
KEGG pathway tasp00750
Organism: Trichoderma asperellum (Eukaryotes > Fungi > Ascomycetes > Sordariomycetes)
Genes are placed on KEGG's reference pathway by orthology. The organism may not use every step.
Class: Metabolism > Metabolism of cofactors and vitamins

## Reactions
- 2-Oxo-3-hydroxy-4-phosphobutanoate <=> O-Phospho-4-hydroxy-L-threonine. O-Phospho-4-hydroxy-L-threonine + 2-Oxoglutarate <=> 2-Oxo-3-hydroxy-4-phosphobutanoate + L-Glutamate (R05085, EC 2.6.1.52). Catalysed by phosphoserine aminotransferase: TrAFT101_008669 (36610151).
- Pyridoxine phosphate => Pyridoxal phosphate. Pyridoxine phosphate + Oxygen <=> Hydrogen peroxide + Pyridoxal phosphate (R00278, EC 1.4.3.5). Catalysed by pyridoxamine 5'-phosphate oxidase: TrAFT101_001138 (36615872).
- D-Ribose 5-phosphate + D-Glyceraldehyde 3-phosphate + L-Glutamine => Pyridoxal phosphate. D-Ribose 5-phosphate + D-Glyceraldehyde 3-phosphate + L-Glutamine <=> Pyridoxal phosphate + L-Glutamate + 3 H2O + Orthophosphate (R10089, EC 4.3.3.6). Catalysed by pyridoxal 5'-phosphate synthase pdxS subunit: PDX1 (36614293); pyridoxal 5'-phosphate synthase pdxT subunit: TrAFT101_007863 (36608761).
- O-Phospho-4-hydroxy-L-threonine => 4-Hydroxy-L-threonine. O-Phospho-4-hydroxy-L-threonine + H2O <=> 4-Hydroxy-L-threonine + Orthophosphate (R05086, EC 4.2.3.1). Catalysed by threonine synthase: TrAFT101_005440 (36609190).
- Pyridoxine <=> Pyridoxal. Pyridoxine + NADP+ <=> Pyridoxal + NADPH + H+ (R01708, EC 1.1.1.65). Catalysed by pyridoxine 4-dehydrogenase: TrAFT101_009375 (36611171), TrAFT101_003937 (36614079).
- Pyridoxal => Pyridoxal phosphate. ATP + Pyridoxal <=> ADP + Pyridoxal phosphate (R00174, EC 2.7.1.35). Catalysed by pyridoxine kinase: TrAFT101_007554 (36616794).
- Pyridoxine <=> Pyridoxal. Pyridoxine + Oxygen <=> Pyridoxal + Hydrogen peroxide (R01711, EC 1.4.3.5). Catalysed by pyridoxamine 5'-phosphate oxidase: TrAFT101_001138.
- Pyridoxine => Pyridoxine phosphate. ATP + Pyridoxine <=> ADP + Pyridoxine phosphate (R01909, EC 2.7.1.35). Catalysed by pyridoxine kinase: TrAFT101_007554.
- Pyridoxamine phosphate => Pyridoxal phosphate. Pyridoxamine phosphate + H2O + Oxygen <=> Pyridoxal phosphate + Ammonia + Hydrogen peroxide (R00277, EC 1.4.3.5). Catalysed by pyridoxamine 5'-phosphate oxidase: TrAFT101_001138.
- Pyridoxamine <=> Pyridoxal. Pyridoxamine + H2O + Oxygen <=> Pyridoxal + Ammonia + Hydrogen peroxide (R01710, EC 1.4.3.5). Catalysed by pyridoxamine 5'-phosphate oxidase: TrAFT101_001138.
- Pyridoxamine => Pyridoxamine phosphate. ATP + Pyridoxamine <=> ADP + Pyridoxamine phosphate (R02493, EC 2.7.1.35). Catalysed by pyridoxine kinase: TrAFT101_007554.

## Modules complete in this genome
- Pyridoxal phosphate biosynthesis, R5P + glyceraldehyde-3P + glutamine => pyridoxal-P (M00916)
